Fructose and mannose metabolism in Bulleidia extructa W1219
Subsystem of AGORA2 Bulleidia extructa W1219, a genome-scale metabolic model of Bulleidia extructa W1219, version 2.01. It holds 4 reactions and 4 genes.

1. D-Fructose 1-Phosphate D-Glyceraldehyde-3-Phosphate-Lyase (FBA2), EC 4.1.2.13
   D-Fructose 1-phosphate ⇌ Dihydroxyacetone phosphate + D-Glyceraldehyde  (cytosol)
   Genes: g.2936.peg.434
   Rhea 30854; KEGG R02568; MetaNetX MNXR99460

2. Fucokinase (FK), EC 2.7.1.52
   ATP + L-fucose → ADP + L-Fucose 1-phosphate + proton  (cytosol)
   Genes: g.2936.peg.1090
   MetaNetX MNXR99595

3. Phosphomannomutase (PMANM), EC 5.4.2.8
   D-Mannose 1-phosphate ⇌ D-Mannose 6-phosphate  (cytosol)
   Genes: g.2936.peg.162
   Rhea 11143; KEGG R01818; MetaNetX MNXR101729

4. xylose isomerase (XYLI2), EC 5.3.1.5
   D-glucose ⇌ D-Fructose  (cytosol)
   Genes: g.2936.peg.1169
   MetaNetX MNXR93649

Genes: g.2936.peg.434, g.2936.peg.1090, g.2936.peg.162, g.2936.peg.1169